Organism: Neisseria shayeganii 871. Proteins placed by automatic annotation (unreviewed entries).

Sub-pathway: D-glyceraldehyde 3-phosphate and glycerone phosphate from D-glucose
Step 2 of 4: glucose-6-phosphate isomerase (EC 5.3.1.9). Genes: pgi (HMPREF9371_2466, G4CLH5)
  alpha-D-glucose 6-phosphate = beta-D-fructose 6-phosphate [RHEA:11816]
Step 4 of 4: fructose-bisphosphate aldolase (EC 4.1.2.13). Genes: fba (HMPREF9371_1583, G4CIZ4)
  beta-D-fructose 1,6-bisphosphate = D-glyceraldehyde 3-phosphate + dihydroxyacetone phosphate [RHEA:14729]

Sub-pathway: D-glyceraldehyde 3-phosphate from glycerone phosphate
Step 1 of 1: triose-phosphate isomerase (EC 5.3.1.1). Genes: tpiA (HMPREF9371_2364, G4CL73)
  D-glyceraldehyde 3-phosphate = dihydroxyacetone phosphate [RHEA:18585]

Sub-pathway: pyruvate from D-glyceraldehyde 3-phosphate
Step 2 of 5: phosphoglycerate kinase (EC 2.7.2.3). Genes: pgk (HMPREF9371_1813, G4CJM3)
  (2R)-3-phosphoglycerate + ATP = (2R)-3-phospho-glyceroyl phosphate + ADP [RHEA:14801]
Step 3 of 5: phosphoglycerate mutase (2,3-diphosphoglycerate-dependent) (EC 5.4.2.11); phosphoglycerate mutase (2,3-diphosphoglycerate-independent) (EC 5.4.2.12). Genes: gpmI (HMPREF9371_0960, G4CH71)
  (2R)-2-phosphoglycerate = (2R)-3-phosphoglycerate [RHEA:15901]
Step 4 of 5: phosphopyruvate hydratase (EC 4.2.1.11). Genes: eno (HMPREF9371_1903, G4CJW3)
  (2R)-2-phosphoglycerate = phosphoenolpyruvate + H2O [RHEA:10164]

Pathway: glycolysis (carbohydrate degradation) in Neisseria shayeganii 871.
